# RNA biosynthesis > RNA polymerase I-dependent transcription > TFIf basal transcription factor heterodimer > small subunit

Organism: Brassica napus
Source: MapMan bin assignment (PLAZA 5.0)

Genes assigned to this bin (3):
- A02p43400
- C02p63500
- C03p61480

Identifier: 15.2.5.1
Parent bin: RNA biosynthesis > RNA polymerase I-dependent transcription > TFIf basal transcription factor heterodimer
